Organism: Lupinus albus
Source: MapMan bin assignment (PLAZA 5.0)

Genes assigned to this bin (2):
- Lalb_Chr21g0304961
- Lalb_Chr06g0161031

MapMan bin: RNA biosynthesis > DNA-dependent RNA polymerase (Pol) complexes > Pol I-V shared regulatory components > subunit 6
Identifier: 15.1.6.4
Parent bin: RNA biosynthesis > DNA-dependent RNA polymerase (Pol) complexes > Pol I-V shared regulatory components
